Escherichia coli RS571
======================

Carbohydrate-active enzymes of this genome, by CAZy family (locus or protein name [GenBank protein]).
Taxonomy ID: 562
Lineage: cellular organisms; Bacteria; Pseudomonadati; Pseudomonadota; Gammaproteobacteria; Enterobacterales; Enterobacteriaceae; Escherichia
Glycoside Hydrolases (GH) in 48 proteins; GlycosylTransferases (GT) in 48 proteins; Carbohydrate Esterases (CE) in 7 proteins; Carbohydrate-Binding Modules (CBM) in 8 proteins

GH1 (2): EJH97_05740 [QAU15614.1]; EJH97_04660 [QAU15421.1]
GH2 (2): EJH97_03420 [QAU15204.1]; EJH97_18750 [QAU17968.1]
GH3 (2): EJH97_08750 (BglX) [QAU16163.1]; EJH97_14400 [QAU17167.1]
GH4 (3): EJH97_11120 [QAU16582.1]; EJH97_22535 [QAU18626.1]; EJH97_00105 [QAU14601.1]
GH8 (1): EJH97_01080 [QAU14772.1]
GH13 (4): EJH97_10135 [QAU16402.1]; EJH97_13205 [QAU16954.1]; EJH97_21550 (TreC) [QAU18451.1]; EJH97_00830 [QAU14726.1]
GH19 (1): EJH97_06940 [QAU15825.1]
GH23 (5): EJH97_06400 (MltF) [QAU15727.1]; EJH97_14045 (EmtA) [QAU17099.1]; EJH97_23035 [QAU18719.1]; EJH97_20555 [QAU18293.1]; EJH97_04320 (MltC) [QAU19079.1]
GH23+CBM50+CBM50 (1): EJH97_19425 [QAU18088.1]
GH24 (3): EJH97_17650 [QAU17762.1]; EJH97_12110 [QAU16758.1]; EJH97_15780 [QAU19185.1]
GH25 (1): EJH97_08900 [QAU16192.1]
GH31 (3): EJH97_16050 [QAU17479.1]; EJH97_23960 [QAU18880.1]; EJH97_00295 [QAU14633.1]
GH37 (2): EJH97_13995 [QAU17090.1]; EJH97_01140 [QAU14783.1]
GH63 (1): EJH97_03400 [QAU15200.1]
GH65 (1): EJH97_13170 [QAU16947.1]
GH73 (1): EJH97_14540 (FlgJ) [QAU17195.1]
GH77 (1): EJH97_01780 [QAU14896.1]
GH102 (1): EJH97_05240 [QAU15521.1]
GH103 (1): EJH97_05815 [QAU15629.1]
GH104 (1): EJH97_09085 [QAU16228.1]
GH127 (1): EJH97_00755 [QAU14711.1]
GH186 (2): EJH97_14700 [QAU19176.1]; EJH97_12890 [QAU16896.1]
GHnc (4): EJH97_04995 [QAU15478.1]; EJH97_25925 [QAU19421.1]; EJH97_00835 [QAU14727.1]; EJH97_14450 (YceG) [QAU17177.1]
GT2 (11): EJH97_04055 [QAU15322.1]; EJH97_09445 [QAU16296.1]; EJH97_09315 (WcaA) [QAU16271.1]; EJH97_09335 (WcaE) [QAU16275.1]; EJH97_08125 [QAU16044.1]; EJH97_14695 [QAU17225.1]; EJH97_18670 [QAU17954.1]; EJH97_14800 (PgaC) [QAU17243.1]; EJH97_09455 (fragment) [QAU19118.1]; EJH97_00530 [QAU14676.1]; EJH97_01070 [QAU14770.1]
GT2+GT2 (1): EJH97_04030 [QAU19075.1]
GT4 (6): EJH97_09390 (WcaL) [QAU16285.1]; EJH97_09450 [QAU16297.1]; EJH97_09360 (WcaI) [QAU16279.1]; EJH97_09325 (WcaC) [QAU16273.1]; EJH97_07185 [QAU15871.1]; EJH97_00465 [QAU14664.1]
GT5 (1): EJH97_01705 (GlgA) [QAU14883.1]
GT8 (5): EJH97_26390 [QAU19523.1]; EJH97_26380 (fragment) [QAU19521.1]; EJH97_00480 [QAU14667.1]; EJH97_00475 [QAU14666.1]; EJH97_00490 [QAU14669.1]
GT9 (3): EJH97_00460 (RfaQ) [QAU14663.1]; EJH97_00505 (RfaC) [QAU14671.1]; EJH97_00510 [QAU14672.1]
GT19 (1): EJH97_19575 [QAU18112.1]
GT20 (1): EJH97_10295 [QAU16429.1]
GT25 (1): EJH97_26395 (fragment) [QAU19524.1]
GT26 (1): EJH97_24490 [QAU18972.1]
GT28 (1): EJH97_20035 (MurG) [QAU18201.1]
GT30 (1): EJH97_00455 [QAU14662.1]
GT35 (2): EJH97_01710 [QAU14884.1]; EJH97_01775 [QAU14895.1]
GT51 (4): EJH97_01890 [QAU14918.1]; EJH97_06600 [QAU15765.1]; EJH97_02750 [QAU15078.1]; EJH97_19745 [QAU18145.1]
GT56 (1): EJH97_24500 [QAU18974.1]
GT83 (1): EJH97_08110 [QAU16041.1]
GT107+GT107 (1): EJH97_04090 [QAU15329.1]
GT119 (2): EJH97_20040 [QAU18202.1]; EJH97_17065 (RodA) [QAU17656.1]
GT120 (1): EJH97_24495 [QAU18973.1]
GT121 (1): EJH97_00500 [QAU14670.1]
GTnc (2): EJH97_04060 [QAU15323.1]; EJH97_04050 [QAU15321.1]
CE4+GH153 (1): EJH97_14795 (PgaB) [QAU17242.1]
CE8 (1): EJH97_16300 [QAU17527.1]
CE9 (2): EJH97_03110 (NagA) [QAU15144.1]; EJH97_16865 [QAU17624.1]
CE11 (1): EJH97_20005 [QAU18195.1]
CEnc (2): EJH97_11125 [QAU16583.1]; EJH97_20910 [QAU18353.1]
CBM34+GH13 (1): EJH97_18485 [QAU17921.1]
CBM48+GH13 (2): EJH97_01690 [QAU14880.1]; EJH97_01695 (GlgX) [QAU14881.1]
CBM50 (4): EJH97_06010 (LysM) [QAU15662.1]; EJH97_04845 [QAU15455.1]; EJH97_10485 (MepM) [QAU16465.1]; EJH97_05600 (NlpD) [QAU15588.1]